Aromatic Compounds Degradation, B Ketoadipate pathway in Mycobacterium minnesotense DSM 45633
Subsystem of EMBL GEMs Mycobacterium minnesotense DSM 45633, a genome-scale metabolic model of Mycobacterium minnesotense DSM 45633. It holds 6 reactions and 8 genes.
The model file names no subsystems; reactions are grouped by the subsystem or pathway that their identifiers have in BiGG, VMH, KEGG or MetaCyc, so a group may be only a fragment of its pathway.

reaction | equation | compartment | EC | gene rule | PMID
DHSKDH: Dehydroshikimate dehydratase | 3-Dehydroshikimate → H2O + 3,4-Dihydroxybenzoate | cytosol | 4.2.1.118 | - | -
PCADYOX: Protocatechuate 3 4 dioxygenase | O2 + 3,4-Dihydroxybenzoate → 2 H+ + Cis,cis-Butadiene-1,2,4-tricarboxylate | cytosol | 1.13.11.3 | WP_083024284.1 and WP_083024547.1 | -
MUCCY_kt: MUCCY kt | H+ + Cis,cis-Butadiene-1,2,4-tricarboxylate → 4-Carboxymuconolactone | cytosol | 5.5.1.2 | WP_083024286.1 | -
4CMLCL_kt: 4CMLCL kt | H+ + 4-Carboxymuconolactone → CO2 + 5-Oxo-4,5-dihydrofuran-2-acetate | cytosol | 4.1.1.44 | WP_083024288.1 | -
OXOAEL: 3-oxoadipate enol-lactone hydrolase | H2O + 5-Oxo-4,5-dihydrofuran-2-acetate → H+ + 3-Oxoadipate | cytosol | 3.1.1.24 | WP_083022837.1 or WP_083026141.1 | -
3OADPCOAT: 3-oxoadipate CoA-transferase | Succinyl-CoA + 3-Oxoadipate → 3-Oxoadipyl-CoA + Succinate | cytosol | 2.8.3.6 | WP_083024290.1 and WP_083024292.1 | -

Genes: WP_083024290.1, WP_083024292.1, WP_083024288.1, WP_083024286.1, WP_083022837.1, WP_083026141.1, WP_083024284.1, WP_083024547.1